Organism: Mus musculus (translated from human by orthology)
Evidence: text mining, prediction, high-throughput screens or automatic expansion of pathway diagrams; not curated as such by hand

Text-mined or predicted regulation:
- Tfap2d (Transcription factor AP-2-delta) induces transcription of [this gene product] [ExTRI; PMID 11095974]
- Transcription factors without a cited paper, each regulates transcription of [this gene product]: Atf4 [HOCOMOCO, JASPAR, ReMap, DoRothEA confidence C]; Cebpa [ARACNe-GTEx, PAZAR, DoRothEA confidence D]; Ctcf, Ebf1, Ep300, Nfkb1, Pax5, Rad21, Smc3, Spi1 [ENCODE-distal]; Foxa1, Runx1, Tal1 [PAZAR, DoRothEA confidence D]

Target: Csta3
Identifier: Q05B95